Urate degradation in Streptomyces natalensis ATCC 27448

Class: Purine metabolism. Proteins placed by automatic annotation (unreviewed entries).

Sub-pathway: (S)-allantoin from urate
Step 1 of 3: factor independent urate hydroxylase (EC 1.7.3.3). Genes: SNA_29040 (A0A0D7CH31)
  urate + O2 + H2O = 5-hydroxyisourate + H2O2 [RHEA:21368]
